Organism: Dioscorea rotundata
Source: DrotundataCyc enzyme list, placed on PMN pathways by enzyme name (computationally predicted pathway/genome database)

Reactions in order:
1. (S)-malate + NAD+ <=> oxaloacetate + NADH + H+ (EC 1.1.1.37)
   enzyme: malate dehydrogenase, encoded by DRNTG_32165, DRNTG_32166, DRNTG_32392, DRNTG_10267, DRNTG_34127, DRNTG_11141, DRNTG_16836, DRNTG_17412, DRNTG_17455, DRNTG_01826, DRNTG_26010, DRNTG_21915, DRNTG_21916, DRNTG_05909, DRNTG_30525, DRNTG_08599
2. oxaloacetate + ATP <=> CO2 + phosphoenolpyruvate + ADP (EC 4.1.1.49)
   enzyme: phosphoenolpyruvate carboxykinase (ATP), encoded by DRNTG_35492, DRNTG_17198
3. (S)-malate + NAD+ => pyruvate + CO2 + NADH (EC 1.1.1.38)
   enzyme: malate dehydrogenase, NAD-requiring, encoded by DRNTG_34236
4. (S)-malate + NADP+ => pyruvate + CO2 + NADPH (EC 1.1.1.40)
   enzyme: malate dehydrogenase, encoded by DRNTG_32165, DRNTG_32166, DRNTG_32392, DRNTG_10267, DRNTG_34127, DRNTG_11141, DRNTG_16836, DRNTG_17412, DRNTG_17455, DRNTG_01826, DRNTG_26010, DRNTG_21915, DRNTG_21916, DRNTG_05909, DRNTG_30525, DRNTG_08599
5. H2O + pyruvate + ATP <=> 2 H+ + phosphate + phosphoenolpyruvate + AMP (EC 2.7.9.2)
   no enzyme is linked to this step in the database
   follows step 3
6. phosphoenolpyruvate + H2O <=> 2-phospho-D-glycerate (EC 4.2.1.11)
   enzyme: enolase, encoded by DRNTG_09028, DRNTG_10576, DRNTG_11938, DRNTG_00070, DRNTG_17452, DRNTG_28776, DRNTG_31253
   follows step 2
7. 2-phospho-D-glycerate <=> 3-phospho-D-glycerate (EC 5.4.2.12)
   enzyme: 2,3-bisphosphoglycerate-independent phosphoglycerate mutase, encoded by DRNTG_33706, DRNTG_20047, DRNTG_29042
8. 3-phospho-D-glycerate + ATP <=> 3-phospho-D-glyceroyl phosphate + ADP (EC 2.7.2.3)
   enzyme: phosphoglycerate kinase, encoded by DRNTG_14015, DRNTG_26120, DRNTG_29579, DRNTG_29580, DRNTG_30130
9. H+ + 3-phospho-D-glyceroyl phosphate + NADH <=> D-glyceraldehyde 3-phosphate + phosphate + NAD+ (EC 1.2.1.12)
   enzyme: glyceraldehyde-3-phosphate dehydrogenase, encoded by DRNTG_18518, DRNTG_13372, DRNTG_14901, DRNTG_17015, DRNTG_01529, DRNTG_02346, DRNTG_27637, DRNTG_22131, DRNTG_07678
10. glycerone phosphate <=> D-glyceraldehyde 3-phosphate (EC 5.3.1.1)
   enzyme: triose-phosphate isomerase, encoded by DRNTG_19004, DRNTG_19374, DRNTG_15641, DRNTG_16196, DRNTG_01582, DRNTG_01583, DRNTG_01873, DRNTG_02050, DRNTG_02642, DRNTG_03134, DRNTG_28747, DRNTG_30962
   follows step 11
11. glycerone phosphate + D-glyceraldehyde 3-phosphate <=> β-D-fructofuranose 1,6-bisphosphate (EC 4.1.2.13)
   enzyme: fructose-bisphosphate aldolase, encoded by DRNTG_00296, DRNTG_15450, DRNTG_02085, DRNTG_02086, DRNTG_02089, DRNTG_02090, DRNTG_26660, DRNTG_26661, DRNTG_29622, DRNTG_22114, DRNTG_18299
   follows step 9
12. β-D-fructofuranose 1,6-bisphosphate + H2O => β-D-fructofuranose 6-phosphate + phosphate (EC 3.1.3.11; location: periplasm (sensu Gram-negative Bacteria), cytosol)
   enzyme: fructose-1,6-bisphosphatase, encoded by DRNTG_18049, DRNTG_29357, DRNTG_08301
13. β-D-fructofuranose 6-phosphate <=> α-D-glucose 6-phosphate (EC 5.3.1.9)
   enzyme: glucose-6-phosphate isomerase, encoded by DRNTG_33888, DRNTG_11412, DRNTG_34611, DRNTG_17053

Genes (73): DRNTG_32165, DRNTG_32166, DRNTG_32392, DRNTG_10267, DRNTG_34127, DRNTG_11141, DRNTG_16836, DRNTG_17412, DRNTG_17455, DRNTG_01826, DRNTG_26010, DRNTG_21915, DRNTG_21916, DRNTG_05909, DRNTG_30525, DRNTG_08599, DRNTG_35492, DRNTG_17198, DRNTG_34236, DRNTG_09028, DRNTG_10576, DRNTG_11938, DRNTG_00070, DRNTG_17452, DRNTG_28776, DRNTG_31253, DRNTG_33706, DRNTG_20047, DRNTG_29042, DRNTG_14015, DRNTG_26120, DRNTG_29579, DRNTG_29580, DRNTG_30130, DRNTG_18518, DRNTG_13372, DRNTG_14901, DRNTG_17015, DRNTG_01529, DRNTG_02346, DRNTG_27637, DRNTG_22131, DRNTG_07678, DRNTG_19004, DRNTG_19374, DRNTG_15641, DRNTG_16196, DRNTG_01582, DRNTG_01583, DRNTG_01873, DRNTG_02050, DRNTG_02642, DRNTG_03134, DRNTG_28747, DRNTG_30962, DRNTG_00296, DRNTG_15450, DRNTG_02085, DRNTG_02086, DRNTG_02089, DRNTG_02090, DRNTG_26660, DRNTG_26661, DRNTG_29622, DRNTG_22114, DRNTG_18299, DRNTG_18049, DRNTG_29357, DRNTG_08301, DRNTG_33888, DRNTG_11412, DRNTG_34611, DRNTG_17053

Pathway name: gluconeogenesis I

Identifier: GLUCONEO-PWY
Pathway class: Gluconeogenesis
Linked pathways: (S)-malate -> acetyl-CoA + H2O + glyoxylate => H+ + (S)-malate + coenzyme A
Evidence in the reference record: experimental

Summary (from the reference record of this pathway):
Gluconeogenesis is the generation of glucose from non-sugar carbon substrates like pyruvate, lactate, glycerol and a variety of amino acids. The conversion of amino acids into sugars occurs through the release of acetyl-CoA during their oxidation (e.g. fatty acid β-oxidation II (peroxisome)), which is then converted into oxaloacetate via the glyoxylate cycle. Pyruvate orthophosphate dikinase (PPDK), which catalyzes the conversion of pyruvate into phosphoenolpyruvate (PEP), is known for its role in C4 photosynthesis but has no established function in C3 plants. In Arabidopsis thaliana, one gene is thought to encode this enzyme. It has been proposed that it might provide a source of PEP to gluconeogenesis although this remains to be ascertained [PMID 16915520]. Although many of the steps in the gluconeogenesis pathways are shared with those of the glycolysis IV (plant cytosol), gluconeogenesis cannot be considered as a reversible occurrence of glycolysis because the three irreversible steps in glycolysis are bypassed in gluconeogenesis. Indeed, this mechanism ensures that both pathways do not function at the same time. One of these bypasses is the conversion step from fructose 1,6-bisphosphate to β-D-fructofuranose 6-phosphate: the glycolytic reaction is irreversibly catalyzed by phosphofructokinase, whereas, in gluconeogenesis, this is performed by a fructose-1.6-bisphosphatase. Further details concerning the regulation of gluconeogenesis/glycolysis can be found in. Note: The existence of this pathway in poplar has been computationally predicted. A preliminary review by a curator, based on various criteria, indicates that the pathway might be relevant in poplar. Nevertheless, the existence of this pathway in poplar has not been experimentally verified. For more information on the pathway please refer to the corresponding PlantCyc pathway linked to this page.
